Organism: Sphingomonas panacis. Proteins placed by automatic annotation (unreviewed entries).

Sub-pathway: L-glutamate from L-proline
Step 2 of 2: L-glutamate gamma-semialdehyde dehydrogenase (EC 1.2.1.88); proline dehydrogenase (EC 1.5.5.2). Genes: putA (AWL63_00740, A0A1B3Z5M1)
  L-glutamate 5-semialdehyde + NAD(+) + H2O = L-glutamate + NADH + 2 H(+) [RHEA:30235]
  L-proline + a quinone = (S)-1-pyrroline-5-carboxylate + a quinol + H(+) [RHEA:23784]

Pathway: L-proline degradation into L-glutamate (amino-acid degradation) in Sphingomonas panacis.
